Degradation of flavonoids - Pseudoxanthomonas suwonensis 11-1
KEGG pathway psu00946
Organism: Pseudoxanthomonas suwonensis 11-1 (Prokaryotes > Bacteria > other Gammaproteobacteria > Pseudoxanthomonas)
Projected from a reference pathway through KEGG orthologs, so not all of it need apply to this organism.
Class: Metabolism > Biosynthesis of other secondary metabolites

[Reactions]
- Daidzin => Daidzein. Daidzin + H2O <=> Daidzein + beta-D-Glucose (R13051, EC 3.2.1.21). Catalysed by beta-glucosidase: Psesu_0070, Psesu_1579, Psesu_2561, Psesu_2923.
- Genistin => Genistein. Genistin + H2O <=> Genistein + beta-D-Glucose (R13052, EC 3.2.1.21). Catalysed by beta-glucosidase: Psesu_0070, Psesu_1579, Psesu_2561, Psesu_2923.
- Isoquercitrin => Quercetin. Isoquercitrin + H2O <=> Quercetin + beta-D-Glucose (R13065, EC 3.2.1.21). Catalysed by beta-glucosidase: Psesu_0070, Psesu_1579, Psesu_2561, Psesu_2923.
- Naringenin 7-O-beta-D-glucoside => Naringenin. Naringenin 7-O-beta-D-glucoside + H2O <=> Naringenin + beta-D-Glucose (R13081, EC 3.2.1.21). Catalysed by beta-glucosidase: Psesu_0070, Psesu_1579, Psesu_2561, Psesu_2923.
